Organism: Rattus norvegicus (translated from human by orthology)

Regulation collected from pathway and interaction resources:
1. A0A8I5ZXM5 activates [this gene product] [BioGRID, HINT, HPRD, IntAct, Lit-BM-17, PhosphoPoint, PhosphoSite, SIGNOR, SPIKE, Sparser, iPTMnet; PMID 14600264, 12177045, 14580337, 18662907, 19357306, 19648931, 22110403, 24867643, 27775325, 33961781, 18773538, 20360068, 26186194, 26240182, 32284347, 33280275, 15630414, 17145710]
2. Cdk1 (Cyclin-dependent kinase 1) inhibits [this gene product] [HPRD, PhosphoSite, SIGNOR, iPTMnet, phosphoELM; PMID 29052541, 25688093]
3. A6J4J4 acts on [this gene product] [SPIKE; PMID 17525332]
4. Cdk2 inhibits [this gene product] [HPRD, PhosphoSite, SIGNOR, iPTMnet, phosphoELM; PMID 25688093]
5. Cdk5 (Cyclin-dependent kinase 5) activates [this gene product] [PhosphoSite, SIGNOR, Sparser, iPTMnet; PMID 31272499]
6. Signalling regulators without a cited paper, each activates [this gene product]: A6HJQ8, Ran [Wang]
7. Signalling regulators without a cited paper, each acts on [this gene product]: Mapk1 [iPTMnet]
8. A0A0G2JSI8 regulates transcription of [this gene product] [HTRIdb; PMID 20610535]
9. Binding partners, no direction known: A6I5C4 [DOMINO, SPIKE; PMID 17474147]; [this gene product] [HINT, HPRD; PMID 24867643, 12177045]; Crk [DOMINO, SPIKE; PMID 17474147]; Nck1 [DOMINO, SPIKE; PMID 17474147]; Siah2 [InnateDB, Lit-BM-17; PMID 17716627]

Target: A6KHR8
Identifier: A6KHR8